Organism: Roseivirga seohaensis subsp. aquiponti. Proteins placed by automatic annotation (unreviewed entries).

Sub-pathway: 5-amino-6-(D-ribitylamino)uracil from GTP
Step 2 of 4: diaminohydroxyphosphoribosylaminopyrimidine deaminase (EC 3.5.4.26); 5-amino-6-(5-phosphoribosylamino)uracil reductase (EC 1.1.1.193). Genes: OB69_02625 (A0A0L8AP10)
  2,5-diamino-6-hydroxy-4-(5-phosphoribosylamino)-pyrimidine + H2O + H(+) = 5-amino-6-(5-phospho-D-ribosylamino)uracil + NH4(+) [RHEA:21868]
  5-amino-6-(5-phospho-D-ribitylamino)uracil + NADP(+) = 5-amino-6-(5-phospho-D-ribosylamino)uracil + NADPH + H(+) [RHEA:17845]

Sub-pathway: riboflavin from 2-hydroxy-3-oxobutyl phosphate and 5-amino-6-(D-ribitylamino)uracil
Step 1 of 2: 6,7-dimethyl-8-ribityllumazine synthase (EC 2.5.1.78). Genes: ribH (OB69_00140, A0A0L8APX1)
  (2S)-2-hydroxy-3-oxobutyl phosphate + 5-amino-6-(D-ribitylamino)uracil = 6,7-dimethyl-8-(1-D-ribityl)lumazine + phosphate + 2 H2O + H(+) [RHEA:26152]

Pathway: riboflavin biosynthesis (cofactor biosynthesis) in Roseivirga seohaensis subsp. aquiponti.
